MapMan bin: Protein homeostasis > ubiquitin-proteasome system > N-degron pathways > Pro/N-degron pathway > GID ubiquitination complex > component GID5
Species: Dioscorea dumetorum
Database: MapMan bin assignment (PLAZA 5.0)
Identifier: 19.2.1.3.1.5
Parent bin: Protein homeostasis > ubiquitin-proteasome system > N-degron pathways > Pro/N-degron pathway > GID ubiquitination complex

Genes assigned to this bin (1):
- DDU801G0160
